Clusters of the STRING functional association network
Organism: Roseibium album
Each line gives the genes, then the name.

CTQ64295.1, CTQ65179.1, CTQ69235.1, CTQ69713.1, CTQ73693.1, CTQ73777.1, cpo_1, CTQ73806.1, CTQ77440.1, CTQ77696.1, CTQ78171.1 -> Mixed, incl. Protein of unknown function DUF1036, and Domain of unknown function DUF6460
CTQ64295.1, CTQ65179.1, CTQ69235.1, CTQ69713.1, CTQ73693.1, CTQ73777.1 -> Mixed, incl. Domain of unknown function DUF6460, and Protein of unknown function DUF1036
CTQ64628.1, CTQ64631.1, CTQ64907.1, CTQ69291.1, CTQ78498.1 -> Mixed, incl. Sister chromatid cohesion, and Coiled coil
CTQ69780.1, CTQ69787.1, CTQ71035.1, CTQ71040.1, CTQ78637.1, CTQ78639.1 -> Mixed, incl. BioF2-like, acetyltransferase domain, and Polysaccharide biosynthesis protein, C-terminal domain
CTQ65261.1, CTQ66428.1, CTQ70578.1, CTQ70580.1, CTQ71129.1, CTQ72045.1, CTQ73359.1, CTQ76832.1, CTQ77341.1, CTQ77819.1, CTQ78468.1, CTQ79788.1, CTQ79861.1, fadK_2, CTQ80204.1, CTQ80407.1 -> Mostly uncharacterized, incl. Lipid degradation, and SPOR domain
CTQ65261.1, CTQ66428.1, CTQ72045.1, CTQ73359.1, CTQ76832.1, CTQ77341.1, CTQ77819.1, CTQ79788.1, CTQ79861.1, fadK_2, CTQ80407.1 -> Mixed, incl. Lipid degradation, and Protein of unknown function DUF6653
CTQ65261.1, CTQ66428.1, CTQ77341.1, CTQ77819.1, CTQ79788.1, CTQ80407.1 -> Mixed, incl. Protein of unknown function DUF6653, and AsmA-like, C-terminal
accA, accB_1, accC_1, accD, accC_2, accB_2 -> acetyl-CoA carboxylase complex
CTQ66332.1, yfgC_1, CTQ71629.1, CTQ71941.1, CTQ75005.1 -> Surface antigen domain, and SNase-like, OB-fold superfamily
CTQ69699.1, CTQ74979.1, CTQ74981.1, CTQ75283.1, ynhG_2, erfK_3, CTQ77883.1, erfK_4, CTQ78732.1, mepA_3, CTQ80178.1 -> Peptidoglycan L,D-transpeptidase activity, and Hedgehog signalling/DD-peptidase zinc-binding domain superfamily
CTQ74979.1, CTQ74981.1, ynhG_2, erfK_3, mepA_3 -> Protein of unknown function DUF697, and L,D-transpeptidase catalytic domain
sleB, CTQ64571.1, CTQ64573.1, CTQ64577.1, ygfZ -> Mixed, incl. Cell Wall Hydrolase, and Protein-tyrosine phosphatase, active site
pmpR, CTQ69416.1, CTQ69420.1, CTQ69423.1, CTQ69426.1 -> Mixed, incl. YebC-like, and Cyclo-ligase activity
CTQ64137.1, CTQ65741.1, CTQ65744.1, rsmC, rsuA, CTQ65789.1, CTQ69233.1, CTQ73696.1, CTQ74190.1, vjbR, tqsA, CTQ76666.1, CTQ78516.1, sdiA -> Mixed, incl. Quorum sensing, and Autoinducer binding domain
CTQ64137.1, CTQ65741.1, CTQ65744.1, rsmC, rsuA, CTQ69233.1, CTQ73696.1, CTQ78516.1 -> Mixed, incl. Gamma-glutamyl cyclotransferase-like, and Pseudouridine synthase, RsuA/RluB/E/F
CTQ79173.1, CTQ79175.1, CTQ79177.1, sppA_2, ybiR, CTQ79185.1 -> Mixed, incl. Peptidase S49, and Citrate transporter
CTQ77968.1, lrp_12, CTQ77973.1, CTQ77980.1, CTQ77982.1, CTQ77984.1 -> Mixed, incl. Aspartic peptidase, active site, and Uracil-DNA glycosylase-like
CTQ71994.1, CTQ72103.1, CTQ72108.1, CTQ73121.1, CTQ73125.1, CTQ73128.1, CTQ73927.1, CTQ73930.1, CTQ74635.1, CTQ77396.1, CTQ77400.1, CTQ77404.1, CTQ77407.1, CTQ77410.1, CTQ77414.1, CTQ77418.1, CTQ78198.1 -> Mostly uncharacterized, incl. Protein of unknown function DUF58, and GIY-YIG type nucleases (URI domain)
CTQ71994.1, CTQ72103.1, CTQ72108.1, CTQ77396.1, CTQ77400.1, CTQ77404.1, CTQ77407.1, CTQ77410.1, CTQ77414.1, CTQ77418.1, CTQ78198.1 -> Mostly uncharacterized, incl. Protein of unknown function DUF58, and ATPase, AAA-3
CTQ71994.1, CTQ77407.1, CTQ77410.1, CTQ77414.1, CTQ77418.1, CTQ78198.1 -> Mixed, incl. Protein of unknown function DUF58, and ATPase, AAA-3
CTQ67122.1, CTQ71674.1, CTQ78270.1, pcm_1, CTQ80038.1, CTQ80043.1, CTQ80044.1, CTQ80045.1, CTQ80046.1, CTQ80592.1, CTQ80734.1, parB_2 -> Mixed, incl. Transglycosylase-associated protein, and CobQ/CobB/MinD/ParA nucleotide binding domain
CTQ67122.1, CTQ71674.1, CTQ78270.1, CTQ80592.1, CTQ80734.1, parB_2 -> Mixed, incl. CobQ/CobB/MinD/ParA nucleotide binding domain, and ParB/Sulfiredoxin
CTQ66108.1, CTQ66645.1, CTQ68734.1, CTQ69475.1, acpP_1, CTQ78768.1 -> Acyl carrier activity, and Protein phosphopantetheinylation
pcm_1, CTQ80038.1, CTQ80043.1, CTQ80044.1, CTQ80045.1, CTQ80046.1 -> Mixed, incl. Transglycosylase-associated protein, and Methyltransferase domain
yutF, CTQ65146.1, lysS, CTQ65209.1, CTQ65212.1, CTQ68076.1, epsD, CTQ69594.1, CTQ69648.1, CTQ69702.1, CTQ70331.1, CTQ70335.1, bioC, CTQ70819.1, CTQ70996.1, cobT, cobS_1, CTQ71010.1, CTQ71297.1, CTQ71899.1, CTQ72249.1, CTQ76106.1, CTQ76109.1, CTQ76112.1, CTQ76116.1, ygjH, CTQ77222.1, proC_2, CTQ77230.1, CTQ77233.1, lgt, CTQ77240.1, CTQ78396.1, CTQ78398.1, CTQ78695.1, CTQ78734.1, CTQ78763.1, CTQ78767.1, CTQ78908.1, CTQ78933.1, CTQ79159.1, addA, CTQ79234.1, ibpA_2, CTQ79786.1, CTQ80035.1, CTQ80222.1, CTQ80391.1, CTQ80522.1, CTQ80595.1 -> Mostly uncharacterized, incl. Cobaltochelatase activity, and PD-(D/E)XK nuclease superfamily
yutF, lysS, CTQ69594.1, CTQ69648.1, CTQ69702.1, CTQ70331.1, CTQ70335.1, bioC, CTQ70819.1, CTQ70996.1, cobT, cobS_1, CTQ71010.1, CTQ71899.1, CTQ72249.1, CTQ76106.1, CTQ76109.1, CTQ76112.1, CTQ76116.1, ygjH, CTQ77222.1, proC_2, CTQ77230.1, CTQ77233.1, lgt, CTQ77240.1, CTQ78396.1, CTQ78398.1, CTQ78734.1, CTQ78763.1, CTQ78933.1, CTQ79159.1, addA, CTQ79234.1, ibpA_2, CTQ80035.1, CTQ80222.1, CTQ80391.1, CTQ80522.1, CTQ80595.1 -> Mostly uncharacterized, incl. Cobaltochelatase activity, and PD-(D/E)XK nuclease superfamily
yutF, lysS, CTQ69594.1, CTQ69648.1, CTQ69702.1, bioC, CTQ70819.1, CTQ70996.1, cobT, cobS_1, CTQ71010.1, CTQ71899.1, CTQ72249.1, CTQ76106.1, CTQ76109.1, CTQ76112.1, CTQ76116.1, CTQ78396.1, CTQ78398.1, CTQ78734.1, CTQ78763.1, CTQ78933.1, CTQ79159.1, addA, CTQ79234.1, ibpA_2, CTQ80035.1, CTQ80222.1, CTQ80391.1, CTQ80522.1, CTQ80595.1 -> Mostly uncharacterized, incl. Cobaltochelatase activity, and PD-(D/E)XK nuclease superfamily
yutF, lysS, CTQ69594.1, CTQ69648.1, CTQ69702.1, bioC, CTQ70819.1, CTQ70996.1, cobT, cobS_1, CTQ71010.1, CTQ71899.1, CTQ72249.1, CTQ78734.1, CTQ78763.1, CTQ78933.1, CTQ79159.1, addA, CTQ79234.1, ibpA_2, CTQ80035.1, CTQ80222.1, CTQ80391.1, CTQ80522.1, CTQ80595.1 -> Mostly uncharacterized, incl. Cobaltochelatase activity, and PD-(D/E)XK nuclease superfamily
yutF, lysS, CTQ69594.1, CTQ69702.1, bioC, CTQ70819.1, CTQ71899.1, CTQ72249.1, CTQ78734.1, CTQ78763.1, CTQ78933.1, CTQ79159.1, addA, CTQ79234.1, CTQ80035.1, CTQ80222.1, CTQ80391.1, CTQ80522.1, CTQ80595.1 -> Mostly uncharacterized, incl. PD-(D/E)XK nuclease superfamily, and Methyltransferase domain
lysS, CTQ69594.1, CTQ69702.1, bioC, CTQ72249.1, CTQ79159.1, addA, CTQ80035.1, CTQ80222.1, CTQ80391.1, CTQ80522.1 -> Mixed, incl. PD-(D/E)XK nuclease superfamily, and Methyltransferase domain
lysS, CTQ69594.1, CTQ69702.1, CTQ72249.1, CTQ79159.1, addA -> Mixed, incl. PD-(D/E)XK nuclease superfamily, and Aminoacyl-tRNA synthetase, class I, anticodon-binding superfamily
yutF, CTQ71899.1, CTQ78763.1, CTQ78933.1, CTQ79234.1 -> Mixed, incl. Haloacid dehalogenase-like hydrolase, and ubiE/COQ5 methyltransferase family
CTQ69648.1, CTQ70996.1, cobT, cobS_1, CTQ71010.1, ibpA_2 -> Mixed, incl. Cobaltochelatase activity, and BolA protein
ygjH, CTQ77222.1, proC_2, CTQ77230.1, CTQ77233.1, lgt, CTQ77240.1 -> Mixed, incl. tRNA-binding domain, and Lipoprotein metabolic process
CTQ65146.1, CTQ65209.1, CTQ65212.1, CTQ68076.1, epsD, CTQ71297.1, CTQ78695.1, CTQ78767.1, CTQ78908.1, CTQ79786.1 -> Mixed, incl. TerB-like, and Transcriptional regulator MarR-type, conserved site
CTQ65209.1, CTQ65212.1, CTQ71297.1, CTQ78695.1, CTQ78908.1 -> Mixed, incl. Serine aminopeptidase, S33, and UspA
hsdA_2, fabG_4, fabG_6, gdh, xecD, ptlF, fabG_10, fabG_11, ydfG_2, CTQ76782.1, CTQ77182.1, csgA_2, yciK, linC, fabG_13, tsaC1_2, fabG_15, gno_4, fabL, CTQ80561.1, gno_6, cpnA -> Short-chain dehydrogenase/reductase SDR
CTQ65146.1, CTQ68076.1, epsD, CTQ78767.1, CTQ79786.1 -> Mixed, incl. TerB-like, and Transcriptional regulator MarR-type, conserved site
CTQ64277.1, CTQ64320.1, ydaF_1, CTQ64980.1, CTQ65159.1, CTQ65223.1, recQ_1, CTQ65230.1, ctrA, CTQ69281.1, CTQ69288.1, CTQ69605.1, dctD_2, ptsI, CTQ71329.1, CTQ72078.1, CTQ72282.1, CTQ74315.1, CTQ77425.1, CTQ77433.1, CTQ77493.1, CTQ78182.1, CTQ78184.1, baeR_2, cpxA, CTQ79138.1, manX, ptsH, CTQ79778.1, CTQ79793.1, ptsN, hpf, CTQ80627.1 -> Mostly uncharacterized, incl. Import across plasma membrane, and Protein of unknown function DUF983
CTQ64277.1, CTQ64320.1, ydaF_1, CTQ64980.1, CTQ65159.1, CTQ65223.1, recQ_1, CTQ65230.1, ctrA, CTQ69281.1, CTQ69288.1, CTQ69605.1, dctD_2, CTQ71329.1, CTQ72078.1, CTQ72282.1, CTQ77433.1, CTQ77493.1, CTQ78182.1, CTQ78184.1, CTQ80627.1 -> Mostly uncharacterized, incl. Protein of unknown function DUF983, and NUDIX domain
